Tetrahydrofolate biosynthesis in Ascochyta lentis

Class: Cofactor biosynthesis. Proteins placed by automatic annotation (unreviewed entries).

Sub-pathway: 4-aminobenzoate from chorismate
Step 1 of 2: aminodeoxychorismate synthase (EC 2.6.1.85). Genes: EKO04_000397 (A0A8H7MLZ2)
  chorismate + L-glutamine = 4-amino-4-deoxychorismate + L-glutamate [RHEA:11672]

Sub-pathway: 7,8-dihydrofolate from 2-amino-4-hydroxy-6-hydroxymethyl-7,8-dihydropteridine diphosphate and 4-aminobenzoate
Step 1 of 2: dihydropteroate synthase (EC 2.5.1.15); 2-amino-4-hydroxy-6-hydroxymethyldihydropteridine diphosphokinase (EC 2.7.6.3); dihydroneopterin aldolase (EC 4.1.2.25). Genes: EKO04_007899 (A0A8H7J0H1)
  (7,8-dihydropterin-6-yl)methyl diphosphate + 4-aminobenzoate = 7,8-dihydropteroate + diphosphate [RHEA:19949]
  6-hydroxymethyl-7,8-dihydropterin + ATP = (7,8-dihydropterin-6-yl)methyl diphosphate + AMP + H(+) [RHEA:11412]
  7,8-dihydroneopterin = 6-hydroxymethyl-7,8-dihydropterin + glycolaldehyde [RHEA:10540]
